# Lrrfip1
Organism: Mus musculus (translated from human by orthology)
Modification: phosphorylation
Evidence: text mining, prediction, high-throughput screens or automatic expansion of pathway diagrams; not curated as such by hand; the effect may be indirect
Protein name: Leucine-rich repeat flightless-interacting protein 1

Proteins and sites reported downstream:
Ctnnb1: Ser552 [REACH, Sparser; PMID 23417527, 23785285]